One subsystem of Path2Models BMID000000140699, a genome-scale metabolic model of Micromonospora sp. (strain L5): 3 reactions and 3 genes.
The model assigns no subsystems; reactions are grouped by the KEGG pathway of their KEGG reaction, so a group may be only a fragment of its pathway. Arrows are two-way because the pipeline did not curate directions.

1. Glutathione: 15-HPETE oxidoreductase, EC 1.11.1.9
   15(S)-HPETE(1-) + 2 glutathione <-> glutathione disulfide(2-) + H2O + 15(S)-HETE(1-)  (intracellular)
   Genes: ML5_3788

2. Glutathione: 5-HPETE oxidoreductase, EC 1.11.1.9
   2 glutathione + 5(S)-HPTE <-> glutathione disulfide(2-) + H2O + 5-hydroxy-6E,8Z,11Z,14Z-icosatetraenoate  (intracellular)
   Genes: ML5_3788

3. (5-Glutamyl)-peptide:amino-acid 5-glutamyltransferase, EC 2.3.2.2
   H(+) + an L-amino acid + leukotriene C4 <-> 5-L-glutamyl amino acid + leukotriene D4  (intracellular)
   Genes: ML5_5305 or MetaCyc_GHVN_5364_MONOMER

Subsystem: Arachidonic acid metabolism